Pathway: Methane metabolism - Parabacteroides goldsteinii
KEGG pathway pgol00680
Organism: Parabacteroides goldsteinii (Prokaryotes > Bacteria > Bacteroidota > Parabacteroides)
Derived from the reference map by orthology, which does not show that the pathway is active here.
Class: Metabolism > Energy metabolism

Methane is metabolized principally by methanotrophs and methanogens in the global carbon cycle. Methanotrophs consume methane as the only source of carbon, while methanogens produce methane as a metabolic byproduct. Methylotrophs, which are microorganisms that can obtain energy for growth by oxidizing one-carbon compounds, such as methanol and methane, are situated between methanotrophs and methanogens. Methanogens can obtain energy for growth by converting a limited number of substrates to methane under anaerobic conditions. Three types of methanogenic pathways are known: CO2 to methane, methanol to methane, and acetate to methane. Methanogens use 2-mercaptoethanesulfonate (CoM; coenzyme M) as the terminal methyl carrier in methanogenesis and have four enzymes for CoM biosynthesis. Coenzyme B-Coenzyme M heterodisulfide reductase (Hdr), requiring for the final reaction steps of methanogenic pathway, is divided into two types: cytoplasmic HdrABC in most methanogens and membrane-bound HdrED in Methanosarcina species. In methanotrophs and methyltrophs methane is oxidized to form formaldehyde, which is at the diverging point for further oxidation to CO2 for energy source and assimilation for biosynthesis. There are three pathways that convert formaldehyde to C2 or C3 compounds: serine pathway, ribulose monophosphate pathway, and xylulose monophosphate pathway. The first two pathways are found in prokaryotes and the third is found in yeast. As a special case of methylotrophs, various amines can be used as carbon sources in trimethylamine metabolism.

Serine biosynthesis, glycerate-3P => serine (module M00020, complete in this genome)
1) 3-Phospho-D-glycerate => 3-Phosphonooxypyruvate. 3-Phospho-D-glycerate + NAD+ <=> 3-Phosphonooxypyruvate + NADH + H+ (R01513, EC 1.1.1.95). Catalysed by D-3-phosphoglycerate dehydrogenase / 2-oxoglutarate reductase: K6V26_04660.
2) 3-Phosphonooxypyruvate => O-Phospho-L-serine. O-Phospho-L-serine + 2-Oxoglutarate <=> 3-Phosphonooxypyruvate + L-Glutamate (R04173, EC 2.6.1.52). Catalysed by phosphoserine aminotransferase: serC (K6V26_04655).
3) O-Phospho-L-serine => L-Serine. O-Phospho-L-serine + H2O <=> L-Serine + Orthophosphate (R00582, EC 3.1.3.3). Catalysed by phosphoserine phosphatase: serB (K6V26_09720).

Formaldehyde assimilation, ribulose monophosphate pathway (module M00345, partly present)
1) D-Ribulose 5-phosphate + Formaldehyde => D-arabino-Hex-3-ulose 6-phosphate. Reaction R05338. No gene is listed for this step.
2) D-arabino-Hex-3-ulose 6-phosphate => D-Fructose 6-phosphate. Reaction R05339. No gene is listed for this step.
3) D-Fructose 6-phosphate => D-Fructose 1,6-bisphosphate. ATP + D-Fructose 6-phosphate <=> ADP + D-Fructose 1,6-bisphosphate (R00756, EC 2.7.1.11). Catalysed by 6-phosphofructokinase 1: pfkA (K6V26_17495); ATP-dependent phosphofructokinase / diphosphate-dependent phosphofructokinase: K6V26_21425.
4) D-Fructose 1,6-bisphosphate <=> D-Glyceraldehyde 3-phosphate. D-Fructose 1,6-bisphosphate <=> Glycerone phosphate + D-Glyceraldehyde 3-phosphate (R01068, EC 4.1.2.13). Catalysed by fructose-bisphosphate aldolase, class II: K6V26_15320; fructose-bisphosphate aldolase, class I: K6V26_04280.

Further reactions
- Glycine => L-Serine. 5,10-Methylenetetrahydrofolate + Glycine + H2O <=> Tetrahydrofolate + L-Serine (R00945, EC 2.1.2.1). Catalysed by glycine hydroxymethyltransferase: K6V26_10965.
- 2-Phospho-D-glycerate <=> Phosphoenolpyruvate. 2-Phospho-D-glycerate <=> Phosphoenolpyruvate + H2O (R00658, EC 4.2.1.11). Catalysed by enolase 1/2/3: eno (K6V26_27695).
- Oxaloacetate => (S)-Malate. (S)-Malate + NAD+ <=> Oxaloacetate + NADH + H+ (R00342, EC 1.1.1.37). Catalysed by malate dehydrogenase: mdh (K6V26_02025), K6V26_08230.
- Acetate <=> Acetyl phosphate. ATP + Acetate <=> ADP + Acetyl phosphate (R00315, EC 2.7.2.1). Catalysed by acetate kinase: K6V26_25075.
- Acetyl phosphate <=> Acetyl-CoA. Acetyl-CoA + Orthophosphate <=> CoA + Acetyl phosphate (R00230, EC 2.3.1.8). Catalysed by phosphate acetyltransferase: pta (K6V26_25070).
- Acetate <=> Acetyl-CoA. ATP + Acetate + CoA <=> AMP + Diphosphate + Acetyl-CoA (R00235, EC 6.2.1.1). Catalysed by acetyl-CoA synthetase: K6V26_00890.
- (2R)-O-Phospho-3-sulfolactate => (2R)-3-Sulfolactate. (2R)-O-Phospho-3-sulfolactate + H2O <=> (2R)-3-Sulfolactate + Orthophosphate (R05789, EC 3.1.3.71). Catalysed by 2-phosphosulfolactate phosphatase: K6V26_14220.
- (2R)-3-Sulfolactate => 3-Sulfopyruvate. (2R)-3-Sulfolactate + NAD+ <=> 3-Sulfopyruvate + NADH + H+ (R07136, EC 1.1.1.37). Catalysed by malate dehydrogenase: mdh, K6V26_08230.
- D-Fructose 1,6-bisphosphate => D-Fructose 6-phosphate. D-Fructose 1,6-bisphosphate + H2O <=> D-Fructose 6-phosphate + Orthophosphate (R00762, EC 3.1.3.11). Catalysed by fructose-1,6-bisphosphatase III: K6V26_17950.
- L-Serine => 5,10-Methylenetetrahydromethanopterin. L-Serine + 5,6,7,8-Tetrahydromethanopterin <=> 5,10-Methylenetetrahydromethanopterin + Glycine + H2O (R09099, EC 2.1.2.1). Catalysed by glycine hydroxymethyltransferase: K6V26_10965.
- 2-Phospho-D-glycerate <=> 3-Phospho-D-glycerate (R01518, EC 5.4.2.11, 5.4.2.12). Catalysed by 2,3-bisphosphoglycerate-dependent phosphoglycerate mutase: gpmA (K6V26_05815); 2,3-bisphosphoglycerate-independent phosphoglycerate mutase: gpmI (K6V26_25500); 2,3-bisphosphoglycerate-dependent phosphoglycerate mutase: K6V26_03215; 2,3-bisphosphoglycerate-independent phosphoglycerate mutase: K6V26_05605.
- Coenzyme F420 => Reduced coenzyme F420. Coenzyme F420 + Hydrogen <=> Reduced coenzyme F420 (R03025, EC 1.12.98.1). Catalysed by coenzyme F420 hydrogenase subunit beta: K6V26_09400.

Compounds on the reference map, across all species
CO2; Pyruvate; Acetyl-CoA; Acetate; Oxaloacetate; Glycine; Glyoxylate; Formate; L-Serine; Formaldehyde; Phosphoenolpyruvate; L-Tyrosine; D-Fructose 6-phosphate; Tetrahydrofolate; Glycerone phosphate; D-Glyceraldehyde 3-phosphate; Methanol; 5,10-Methylenetetrahydrofolate; (S)-Malate; Hydroxypyruvate; Glycerone; 3-Phospho-D-glycerate; D-Ribulose 5-phosphate; Methylamine; Acetyl phosphate; D-Xylulose 5-phosphate; CO; D-Glycerate; 2-Oxoadipate; D-Fructose 1,6-bisphosphate; Tyramine; Dimethylamine; Trimethylamine; Sulfoacetaldehyde; 2-Phospho-D-glycerate; Methanofuran; Coenzyme F420; Formylmethanofuran; O-Phospho-L-serine; S-Formylglutathione; N-Methyl-L-glutamate; Reduced coenzyme F420; Trimethylamine N-oxide; 5,6,7,8-Tetrahydromethanopterin; 5-Formyl-5,6,7,8-tetrahydromethanopterin; Methane; 3-Phosphonooxypyruvate; Coenzyme M; 2-(Methylthio)ethanesulfonate; 5,10-Methenyltetrahydromethanopterin; L-Malyl-CoA; 5,10-Methylenetetrahydromethanopterin; 5-Methyl-5,6,7,8-tetrahydromethanopterin; Coenzyme B; 5-Amino-6-(1-D-ribitylamino)uracil; Coenzyme M 7-mercaptoheptanoylthreonine-phosphate heterodisulfide; 3-Sulfopyruvate; D-arabino-Hex-3-ulose 6-phosphate; (2R)-O-Phospho-3-sulfolactate; (2R)-3-Sulfolactate; S-(Hydroxymethyl)glutathione; (R)-(Homo)2-citrate; 2-Oxopimelate; 2-Oxosuberate; 7-Oxoheptanoic acid; 7-Mercaptoheptanoic acid; 7-Mercaptoheptanoylthreonine; (-)-threo-Iso(homo)2-citrate; (R)-(Homo)3-citrate; (-)-threo-Iso(homo)3-citrate; 5-Methyl-H4SPT; Tetrahydrosarcinapterin; Coenzyme F420-3; Coenzyme F420-1; Coenzyme F420-0; 7,8-Didemethyl-8-hydroxy-5-deazariboflavin; (2S)-Lactyl-2-diphospho-5'-guanosine; (2S)-2-Phospholactate; cis-(Homo)2-aconitate; cis-(Homo)3-aconitate; gamma-Glutamyltyramine; (5-Formylfuran-3-yl)methyl phosphate; [5-(Aminomethyl)furan-3-yl]methyl phosphate; [5-(Aminomethyl)furan-3-yl]methyl diphosphate; (4-{4-[2-(gamma-L-Glutamylamino)ethyl]phenoxymethyl}furan-2-yl)methanamine; 5-Amino-5-(4-hydroxybenzyl)-6-(D-ribitylimino)-5,6-dihydrouracil; Dehydro coenzyme F420-0; Enolpyruvoyl-2-diphospho-5'-guanosine

Modules complete in this genome
- Serine biosynthesis, glycerate-3P => serine (M00020)

Related pathways
- Glycolysis / Gluconeogenesis; Pentose phosphate pathway; Glycine, serine and threonine metabolism; Lysine biosynthesis; Glyoxylate and dicarboxylate metabolism; Other carbon fixation pathways; Riboflavin metabolism; Folate biosynthesis; Nitrogen metabolism; Sulfur metabolism
